EMBL GEMs Acidithiobacillus thiooxidans ATCC 19377: Polyprenyl Metabolism
Organism: Acidithiobacillus thiooxidans ATCC 19377
3 reactions and 2 genes.
The model file names no subsystems; reactions are grouped by the subsystem or pathway that their identifiers have in BiGG, VMH, KEGG or MetaCyc, so a group may be only a fragment of its pathway.

reaction | equation | compartment | EC | gene rule | PMID
Decaprenyl synthase | Farnesyl diphosphate + 7 Isopentenyl diphosphate -> 7 Diphosphate + All trans Decaprenyl diphosphate | cytosol | 2.5.1.91 | WP_029316075.1 | -
Undecaprenyl-diphosphate synthase | Isopentenyl diphosphate + All trans Decaprenyl diphosphate -> Diphosphate + Undecaprenyl diphosphate | cytosol | - | WP_029316075.1 | -
2C-methyl-D-erythritol 2,4 cyclodiphosphate dehydratase | 2-C-methyl-D-erythritol 2,4-cyclodiphosphate + H+ -> 1-hydroxy-2-methyl-2-(E)-butenyl 4-diphosphate + H2O | cytosol | - | WP_010640101.1 | -